One subsystem of AGORA2 Escherichia sp 4 1 40B, a genome-scale metabolic model of Escherichia sp 4 1 40B, version 2.01: 17 reactions and 19 genes.

1. arabinose-5-phosphate isomerase, EC 5.3.1.13
   D-ribulose 5-phosphate(2-) ⇌ D-Arabinose 5-phosphate  (cytosol)
   Genes: 457401.3.peg.2989

2. altronate hydrolase, EC 4.2.1.7
   D-Altronate → 2-Dehydro-3-deoxy-D-gluconate + H2O  (cytosol)
   Genes: 457401.3.peg.3097

3. 2-dehydro-3-deoxygluconokinase, EC 2.7.1.178, 2.7.1.45
   2-Dehydro-3-deoxy-D-gluconate + ATP → 2-Dehydro-3-deoxy-D-gluconate 6-phosphate + ADP + H+  (cytosol)
   Genes: 457401.3.peg.4171

4. L-arabinose isomerase, EC 5.3.1.4
   L-arabinose ⇌ L-Ribulose  (cytosol)
   Genes: 457401.3.peg.3564

5. glucuronate isomerase (D-glucuronate), EC 5.3.1.12
   D-glucuronate ⇌ D-Fructuronate  (cytosol)
   Genes: 457401.3.peg.3096

6. Mannonate oxidoreductase, EC 1.1.1.57
   D-Mannonate + NAD+ ⇌ D-Fructuronate + H+ + NADH  (cytosol)
   Genes: 457401.3.peg.1977 or 457401.3.peg.3432 or 457401.3.peg.499

7. glucuronate isomerase (D-galacturonate), EC 5.3.1.12
   D-Galacturonate ⇌ D-Tagaturonate  (cytosol)
   Genes: 457401.3.peg.3096

8. tagaturonate reductase, EC 1.1.1.58
   D-Altronate + NAD+ ⇌ H+ + NADH + D-Tagaturonate  (cytosol)
   Genes: 457401.3.peg.521

9. 3-keto-L-gulonate 6-phosphate decarboxylase, EC 4.1.1.85
   3-keto-L-gulonate-6-phosphate + H+ → CO2 + L-Xylulose 5-phosphate  (cytosol)
   Genes: 457401.3.peg.3846

10. L-ribulose-5-phosphate 3-epimerase, EC 5.1.3.22, 5.-.-.-
   L-Ribulose 5-phosphate ⇌ L-Xylulose 5-phosphate  (cytosol)
   Genes: 457401.3.3847_37.peg or 457401.3.4320_38.peg

11. D-mannonate hydrolyase, EC 4.2.1.8
   D-Mannonate → 2-Dehydro-3-deoxy-D-gluconate + H2O  (cytosol)
   Genes: 457401.3.peg.3431

12. L-ribulose-phosphate 4-epimerase, EC 5.1.3.4
   L-Ribulose 5-phosphate ⇌ D-xylulose 5-phosphate(2-)  (cytosol)
   Genes: 457401.3.peg.3563 or 457401.3.peg.4109

13. Rhamnulokinase, EC 2.7.1.5
   ATP + L-xylulose ⇌ ADP + H+ + L-Xylulose 1-phosphate  (cytosol)
   Genes: 457401.3.peg.4495

14. UDPglucoseNAD+ oxidoreductase, EC 1.1.1.22
   H2O + 2 NAD+ + UDPglucose ⇌ 3 H+ + 2 NADH + UDP-D-glucuronate  (cytosol)
   Genes: 457401.3.peg.2471

15. xylose isomerase, EC 5.3.1.5
   aldehydo-D-xylose ⇌ D-xylulose  (cytosol)
   Genes: 457401.3.peg.4127

16. 3-Dehydro-L-gulonate:NAD+ 2-oxidoreductase, EC 1.1.1.130
   3-dehydro-L-gulonate + NADP+ ⇌ (4R,5S)-4,5,6-trihydroxy-2,3-dioxohexanoate + H+ + NADPH  (cytosol)
   Genes: 457401.3.peg.4117

17. 2,3 dioxo-L-gulonate reductase, EC 1.1.1.-
   (4R,5S)-4,5,6-trihydroxy-2,3-dioxohexanoate + H+ + NADH → 3-dehydro-L-gulonate + NAD+  (cytosol)
   Genes: 457401.3.peg.4117

Subsystem: Pentose and glucuronate interconversions